Organism: Telmatospirillum siberiense. Proteins placed by automatic annotation (unreviewed entries).

Sub-pathway: L-threonine from L-aspartate
Step 1 of 5: aspartate kinase (EC 2.7.2.4). Genes: CWS72_00225 (A0A2N3Q153)
  L-aspartate + ATP = 4-phospho-L-aspartate + ADP [RHEA:23776]
Step 2 of 5: aspartate-semialdehyde dehydrogenase (EC 1.2.1.11). Genes: asd (CWS72_06960, A0A2N3PY83)
  L-aspartate 4-semialdehyde + phosphate + NADP(+) = 4-phospho-L-aspartate + NADPH + H(+) [RHEA:24284]
Step 4 of 5: homoserine kinase (EC 2.7.1.39). Genes: thrB (CWS72_14740, A0A2N3PTM6)
  L-homoserine + ATP = O-phospho-L-homoserine + ADP + H(+) [RHEA:13985]

Not placed at a step:
Other members. Genes: CWS72_18700 (A0A2N3PRQ9)

Pathway: L-threonine biosynthesis (amino-acid biosynthesis) in Telmatospirillum siberiense.
